# Vesicle trafficking > endocytic trafficking > Retromer-mediated protein recycling > BLOC-1 regulatory complex > component BLOS1

Organism: Marchantia polymorpha
Source: MapMan bin assignment (PLAZA 5.0)

Genes assigned to this bin (1):
- Mapoly0069s0031

Identifier: 22.4.2.4.1
Parent bin: Vesicle trafficking > endocytic trafficking > Retromer-mediated protein recycling > BLOC-1 regulatory complex
